DNA damage response > base excision repair (BER) > methyladenine-DNA glycosylase (MAG)
Helianthus annuus, MapMan bin assignment (PLAZA 5.0)

Identifier: 14.5.3
Parent bin: DNA damage response > base excision repair (BER)

Genes assigned to this bin (1):
- HanXRQChr01g0010031
